Type V secretion system in Methylosinus trichosporium OB3b

Genome GCF_002752655.1 (Alphaproteobacteria); 2 of 4 orthologous groups present.

- FhaC, Two-partner (type Vb) secretion system  protein, HlyB/FhaC/ShlB/HecB family (COG2831): CQW49_RS02390 (WP_244441258.1, 584 aa), CQW49_RS05425 (WP_003608809.1, 577 aa), CQW49_RS13835 (WP_244441301.1, 569 aa)
- TamB, Autotransporter translocation and assembly protein TamB (COG2911): CQW49_RS21015 (WP_003614415.1, 1429 aa)
Not found in this genome: Hia (COG5295), EstA (COG5571)
